Organism: Kluyvera genomosp. 2. Proteins placed by automatic annotation (unreviewed entries).

Sub-pathway: D-ribose 5-phosphate from D-ribulose 5-phosphate (non-oxidative stage)
Step 1 of 1: ribose-5-phosphate isomerase (EC 5.3.1.6). Genes: rpiA (C8256_08360, A0A2T2Y446)
  aldehydo-D-ribose 5-phosphate = D-ribulose 5-phosphate [RHEA:14657]

Sub-pathway: D-glyceraldehyde 3-phosphate and beta-D-fructose 6-phosphate from D-ribose 5-phosphate and D-xylulose 5-phosphate (non-oxidative stage)
Step 2 of 3: transaldolase (EC 2.2.1.2). Genes: tal (C8256_06965, A0A2T2Y4D6)
  D-sedoheptulose 7-phosphate + D-glyceraldehyde 3-phosphate = D-erythrose 4-phosphate + beta-D-fructose 6-phosphate [RHEA:17053]

Sub-pathway: D-ribulose 5-phosphate from D-glucose 6-phosphate (oxidative stage)
Step 1 of 3: glucose-6-phosphate dehydrogenase (NADP(+)) (EC 1.1.1.49); glucose-6-phosphate dehydrogenase [NAD(P)(+)] (EC 1.1.1.363). Genes: zwf (C8256_14135, A0A2T2Y0V6)
  D-glucose 6-phosphate + NADP(+) = 6-phospho-D-glucono-1,5-lactone + NADPH + H(+) [RHEA:15841]
Step 2 of 3: 6-phosphogluconolactonase (EC 3.1.1.31). Genes: pgl (C8256_03205, A0A2T2Y6K7)
  6-phospho-D-glucono-1,5-lactone + H2O = 6-phospho-D-gluconate + H(+) [RHEA:12556]
Step 3 of 3: phosphogluconate dehydrogenase (NADP(+)-dependent, decarboxylating) (EC 1.1.1.44). Genes: C8256_20735 (A0A2T2XXG7)
  6-phospho-D-gluconate + NADP(+) = D-ribulose 5-phosphate + CO2 + NADPH [RHEA:10116]

Pathway: pentose phosphate pathway (carbohydrate degradation) in Kluyvera genomosp. 2.
